4-aminobutanoate degradation in Lophotis ruficrista

Class: Amino-acid degradation. Proteins placed by automatic annotation (unreviewed entries).

Member: succinate-semialdehyde dehydrogenase (NAD(+)) (EC 1.2.1.24); succinate-semialdehyde dehydrogenase [NAD(P)(+)] (EC 1.2.1.16). Genes: Aldh5a1 (LOPRUF_R10077, A0A7K8KG00)
  succinate semialdehyde + NAD(+) + H2O = succinate + NADH + 2 H(+) [RHEA:13217]
